Callose biosynthesis in Citrus clementina

Organism: Citrus clementina. PlantSEED functional roles with their genes and reactions; genes were assigned by protein similarity to curated Arabidopsis enzymes.

Callose synthase (EC 2.4.1.34)
  genes: Ciclev10018456m, Ciclev10024186m, Ciclev10014015m, Ciclev10015387m, Ciclev10014066m, Ciclev10014530m, Ciclev10018223m, Ciclev10030476m, Ciclev10030753m, Ciclev10030478m, Ciclev10030495m, Ciclev10030560m
  UDP => UDP-GLUCOSE

Class: Cell wall

MetaCyc pathways covered: 1,3-β-D-glucan biosynthesis